MapMan bin: RNA processing > pre-mRNA splicing > spliceosome-associated non-snRNP MOS4-associated complex (MAC) > associated components > component Prp17
Species: Daucus carota
Database: MapMan bin assignment (PLAZA 5.0)
Identifier: 16.2.5.2.11
Parent bin: RNA processing > pre-mRNA splicing > spliceosome-associated non-snRNP MOS4-associated complex (MAC) > associated components

Genes assigned to this bin (1):
- DCAR_007090
